Organism: Spirodela polyrhiza
Source: MapMan bin assignment (MapMan store resource 545)

De novo biosynthesis (9):
spipo3g0027300 spipo18g0017600 spipo8g0040100 spipo8g0047000 spipo22g0004800 spipo26g0017300 spipo1g0043900 spipo9g0051900 spipo1g0088200

Salvage pathway (4):
spipo20g0004700, spipo22g0040600, spipo28g0000800, spipo5g0020700

Phosphotransfers (3):
spipo1g0087800 spipo2g0044200 spipo7g0038100

Catabolism (9):
spipo0g0077800, spipo14g0010500, spipo15g0005900, spipo15g0037600, spipo22g0027800, spipo2g0067000, spipo3g0000600, spipo3g0021600, spipo6g0035800

MapMan bin: Nucleotide metabolism > pyrimidines
Identifier: 6.2
Parent bin: Nucleotide metabolism
Child terms with annotated genes: Nucleotide metabolism > pyrimidines > de novo biosynthesis (9); Nucleotide metabolism > pyrimidines > salvage pathway (4); Nucleotide metabolism > pyrimidines > phosphotransfers (3); Nucleotide metabolism > pyrimidines > catabolism (9)
